# Phenylalanine, tyrosine and tryptophan biosynthesis - Haemophilus influenzae 10810 (serotype b)
KEGG pathway hiu00400
Organism: Haemophilus influenzae 10810 (serotype b) (Prokaryotes > Bacteria > other Gammaproteobacteria > Haemophilus)
Projected from a reference pathway through KEGG orthologs, so not all of it need apply to this organism.
Class: Metabolism > Amino acid metabolism

Shikimate pathway, phosphoenolpyruvate + erythrose-4P => chorismate (module M00022, complete in this genome):
1. Phosphoenolpyruvate + D-Erythrose 4-phosphate => 2-Dehydro-3-deoxy-D-arabino-heptonate 7-phosphate. Phosphoenolpyruvate + D-Erythrose 4-phosphate + H2O <=> 2-Dehydro-3-deoxy-D-arabino-heptonate 7-phosphate + Orthophosphate (R01826, EC 2.5.1.54). Catalysed by 3-deoxy-7-phosphoheptulonate synthase: HIB_17050.
2. 2-Dehydro-3-deoxy-D-arabino-heptonate 7-phosphate => 3-Dehydroquinate. 2-Dehydro-3-deoxy-D-arabino-heptonate 7-phosphate <=> 3-Dehydroquinate + Orthophosphate (R03083, EC 4.2.3.4). Catalysed by 3-dehydroquinate synthase: HIB_02600.
3. 3-Dehydroquinate <=> 3-Dehydroshikimate. 3-Dehydroquinate <=> 3-Dehydroshikimate + H2O (R03084, EC 4.2.1.10). Catalysed by 3-dehydroquinate dehydratase II: HIB_11080.
4. 3-Dehydroshikimate <=> Shikimate. Shikimate + NADP+ <=> 3-Dehydroshikimate + NADPH + H+ (R02413, EC 1.1.1.25). Catalysed by shikimate dehydrogenase: HIB_07350, HIB_07850.
5. Shikimate => Shikimate 3-phosphate. ATP + Shikimate <=> ADP + Shikimate 3-phosphate (R02412, EC 2.7.1.71). Catalysed by shikimate kinase: HIB_02590.
6. Shikimate 3-phosphate <=> 5-O-(1-Carboxyvinyl)-3-phosphoshikimate. Phosphoenolpyruvate + Shikimate 3-phosphate <=> Orthophosphate + 5-O-(1-Carboxyvinyl)-3-phosphoshikimate (R03460, EC 2.5.1.19). Catalysed by 3-phosphoshikimate 1-carboxyvinyltransferase: HIB_17720.
7. 5-O-(1-Carboxyvinyl)-3-phosphoshikimate => Chorismate. 5-O-(1-Carboxyvinyl)-3-phosphoshikimate <=> Chorismate + Orthophosphate (R01714, EC 4.2.3.5). Catalysed by chorismate synthase: HIB_02480.

Tryptophan biosynthesis, chorismate => tryptophan (module M00023, complete in this genome):
1. Chorismate => Anthranilate. Chorismate + Ammonia <=> Anthranilate + Pyruvate + H2O (R00985, EC 4.1.3.27). Catalysed by anthranilate synthase component I: HIB_15570; anthranilate synthase component II: HIB_15580. Alternatively: Chorismate + L-Glutamine <=> Anthranilate + Pyruvate + L-Glutamate (R00986, EC 4.1.3.27). Catalysed by anthranilate synthase component I: HIB_15570; anthranilate synthase component II: HIB_15580.
2. Anthranilate <=> N-(5-Phospho-D-ribosyl)anthranilate. N-(5-Phospho-D-ribosyl)anthranilate + Diphosphate <=> Anthranilate + 5-Phospho-alpha-D-ribose 1-diphosphate (R01073, EC 2.4.2.18). Catalysed by anthranilate phosphoribosyltransferase: HIB_15600.
3. N-(5-Phospho-D-ribosyl)anthranilate <=> 1-(2-Carboxyphenylamino)-1-deoxy-D-ribulose 5-phosphate (R03509, EC 5.3.1.24). Catalysed by indole-3-glycerol phosphate synthase / phosphoribosylanthranilate isomerase: HIB_15610.
4. 1-(2-Carboxyphenylamino)-1-deoxy-D-ribulose 5-phosphate <=> Indoleglycerol phosphate. 1-(2-Carboxyphenylamino)-1-deoxy-D-ribulose 5-phosphate <=> Indoleglycerol phosphate + CO2 + H2O (R03508, EC 4.1.1.48). Catalysed by indole-3-glycerol phosphate synthase / phosphoribosylanthranilate isomerase: HIB_15610.
5. Indoleglycerol phosphate <=> L-Tryptophan. L-Serine + Indoleglycerol phosphate <=> L-Tryptophan + D-Glyceraldehyde 3-phosphate + H2O (R02722, EC 4.2.1.20). Catalysed by tryptophan synthase alpha chain: HIB_16360; tryptophan synthase beta chain: HIB_16350.

Phenylalanine biosynthesis, chorismate => phenylpyruvate => phenylalanine (module M00024, partly present):
1. Chorismate <=> Prephenate (R01715, EC 5.4.99.5). Catalysed by chorismate mutase / prephenate dehydratase: HIB_13020; chorismate mutase / prephenate dehydrogenase: HIB_14460.
2. Prephenate => Phenylpyruvate. Prephenate <=> Phenylpyruvate + H2O + CO2 (R01373, EC 4.2.1.51). Catalysed by chorismate mutase / prephenate dehydratase: HIB_13020.
3. Phenylpyruvate <=> L-Phenylalanine. L-Phenylalanine + 2-Oxoglutarate <=> Phenylpyruvate + L-Glutamate (R00694, EC 2.6.1.1, 2.6.1.9). Catalysed by aspartate aminotransferase: HIB_17970; histidinol-phosphate aminotransferase: HIB_06000, HIB_13230.

Tyrosine biosynthesis, chorismate => HPP => tyrosine (module M00025, partly present):
1. Chorismate <=> Prephenate. Reaction R01715 (HIB_13020, HIB_14460), as in step 1 of module M00024.
2. Prephenate <=> 3-(4-Hydroxyphenyl)pyruvate. Prephenate + NAD+ <=> 3-(4-Hydroxyphenyl)pyruvate + CO2 + NADH + H+ (R01728, EC 1.3.1.12). Catalysed by chorismate mutase / prephenate dehydrogenase: HIB_14460.
3. 3-(4-Hydroxyphenyl)pyruvate <=> L-Tyrosine. L-Tyrosine + 2-Oxoglutarate <=> 3-(4-Hydroxyphenyl)pyruvate + L-Glutamate (R00734, EC 2.6.1.1, 2.6.1.9). Catalysed by aspartate aminotransferase: HIB_17970; histidinol-phosphate aminotransferase: HIB_06000, HIB_13230.

Further reactions:
  L-Arogenate => L-Phenylalanine. L-Arogenate <=> L-Phenylalanine + H2O + CO2 (R00691, EC 4.2.1.51). Catalysed by chorismate mutase / prephenate dehydratase: HIB_13020.
  Indoleglycerol phosphate <=> Indole. Indoleglycerol phosphate <=> Indole + D-Glyceraldehyde 3-phosphate (R02340, EC 4.2.1.20). Catalysed by tryptophan synthase alpha chain: HIB_16360; tryptophan synthase beta chain: HIB_16350.
  Indole => L-Tryptophan. L-Serine + Indole <=> L-Tryptophan + H2O (R00674, EC 4.2.1.20). Catalysed by tryptophan synthase alpha chain: HIB_16360; tryptophan synthase beta chain: HIB_16350.

Modules complete in this genome:
  Shikimate pathway, phosphoenolpyruvate + erythrose-4P => chorismate (M00022)
  Tryptophan biosynthesis, chorismate => tryptophan (M00023)
